7,8-dihydroneopterin triphosphate biosynthesis in Clavispora lusitaniae ATCC 42720

Class: Cofactor biosynthesis. Proteins placed by automatic annotation (unreviewed entries).

Other members. Genes: CLUG_01801 (C4Y0R9)
